L-arginine biosynthesis in Sistotremastrum niveocremeum HHB9708

Class: Amino-acid biosynthesis. Proteins placed by automatic annotation (unreviewed entries).

Sub-pathway: N(2)-acetyl-L-ornithine from L-glutamate
Step 1 of 4: amino-acid N-acetyltransferase (EC 2.3.1.1). Genes: SISNIDRAFT_408307 (A0A164X8Z8)
  L-glutamate + acetyl-CoA = N-acetyl-L-glutamate + CoA + H(+) [RHEA:24292]
Step 1 of 4: amino-acid N-acetyltransferase (EC 2.3.1.1); glutamate N-acetyltransferase (EC 2.3.1.35). Genes: SISNIDRAFT_453470 (A0A164VWU2)
  L-glutamate + acetyl-CoA = N-acetyl-L-glutamate + CoA + H(+) [RHEA:24292]
  N(2)-acetyl-L-ornithine + L-glutamate = N-acetyl-L-glutamate + L-ornithine [RHEA:15349]
Step 2 of 4: acetylglutamate kinase (EC 2.7.2.8). Genes: SISNIDRAFT_459054 (A0A164PVX9)
  N-acetyl-L-glutamate + ATP = N-acetyl-L-glutamyl 5-phosphate + ADP [RHEA:14629]

Not placed at a step:
Other members. Genes: SISNIDRAFT_440203 (A0A164W060), SISNIDRAFT_405241 (A0A164Z4Z3)
